A KEGG organism pathway
Organism: Neisseria wadsworthii (Prokaryotes > Bacteria > Betaproteobacteria > Neisseria)
Derived from the reference map by orthology, which does not show that the pathway is active here.

[Reaction sequence 1]
1) L-Glutamate => N-Acetyl-L-glutamate. Acetyl-CoA + L-Glutamate <=> CoA + N-Acetyl-L-glutamate (R00259, EC 2.3.1.1). Catalysed by glutamate N-acetyltransferase / amino-acid N-acetyltransferase: argJ (H3L96_01925); amino-acid N-acetyltransferase: argA (H3L96_00155).
2) N-Acetyl-L-glutamate => N-Acetyl-L-glutamate 5-phosphate. ATP + N-Acetyl-L-glutamate <=> ADP + N-Acetyl-L-glutamate 5-phosphate (R02649, EC 2.7.2.8). Catalysed by acetylglutamate kinase: argB (H3L96_10305).
3) N-Acetyl-L-glutamate 5-phosphate => N-Acetyl-L-glutamate 5-semialdehyde. N-Acetyl-L-glutamate 5-semialdehyde + Orthophosphate + NADP+ <=> N-Acetyl-L-glutamate 5-phosphate + NADPH + H+ (R03443, EC 1.2.1.38). Catalysed by N-acetyl-gamma-glutamyl-phosphate reductase: H3L96_10635.
4) N-Acetyl-L-glutamate 5-semialdehyde => N-Acetylornithine. N-Acetylornithine + 2-Oxoglutarate <=> N-Acetyl-L-glutamate 5-semialdehyde + L-Glutamate (R02283, EC 2.6.1.11). Catalysed by acetylornithine/N-succinyldiaminopimelate aminotransferase: H3L96_07450.
5) N-Acetylornithine => L-Ornithine. N-Acetylornithine + H2O <=> Acetate + L-Ornithine (R00669, EC 3.5.1.16). Catalysed by acetylornithine deacetylase: argE (H3L96_02835). Alternatively: N-Acetylornithine + L-Glutamate <=> L-Ornithine + N-Acetyl-L-glutamate (R02282, EC 2.3.1.35). Catalysed by glutamate N-acetyltransferase / amino-acid N-acetyltransferase: argJ.

[Reaction sequence 2]
1) Carbamoyl phosphate + L-Ornithine => L-Citrulline. Carbamoyl phosphate + L-Ornithine <=> Orthophosphate + L-Citrulline (R01398, EC 2.1.3.3). Catalysed by ornithine carbamoyltransferase: H3L96_00740.
2) L-Citrulline + L-Aspartate => N-(L-Arginino)succinate. ATP + L-Citrulline + L-Aspartate <=> AMP + Diphosphate + N-(L-Arginino)succinate (R01954, EC 6.3.4.5). Catalysed by argininosuccinate synthase: argG (H3L96_00960).
3) N-(L-Arginino)succinate => L-Arginine + Fumarate. N-(L-Arginino)succinate <=> Fumarate + L-Arginine (R01086, EC 4.3.2.1). Catalysed by argininosuccinate lyase: argH (H3L96_10780).

[Reaction sequence 3 (genes listed for only part of it)]
1) Ammonia => L-Glutamine. ATP + L-Glutamate + Ammonia <=> ADP + Orthophosphate + L-Glutamine (R00253, EC 6.3.1.2). Catalysed by glutamine synthetase: glnA (H3L96_02445).
2) L-Glutamine => Carbamoyl phosphate. 2 ATP + L-Glutamine + HCO3- + H2O <=> 2 ADP + Orthophosphate + L-Glutamate + Carbamoyl phosphate (R00575, EC 6.3.5.5). Catalysed by carbamoyl-phosphate synthase large subunit: carB (H3L96_05320); carbamoyl-phosphate synthase small subunit: carA (H3L96_04980).
3) Carbamoyl phosphate => L-Citrulline. Reaction R01398 (H3L96_00740), as in step 1 of reaction sequence 2.
4) L-Citrulline => N-(L-Arginino)succinate. Reaction R01954 (argG), as in step 2 of reaction sequence 2.
5) N-(L-Arginino)succinate => L-Arginine. Reaction R01086 (argH), as in step 3 of reaction sequence 2.
6) L-Arginine => CO2 + Ammonia. Reaction R13308. No gene is listed for this step.

[Further reactions]
  N-Acetyl-L-citrulline => L-Citrulline. N-Acetyl-L-citrulline + H2O <=> Acetate + L-Citrulline (R09107, EC 3.5.1.16). Catalysed by acetylornithine deacetylase: argE.
  L-Glutamate <=> Ammonia. L-Glutamate + NADP+ + H2O <=> 2-Oxoglutarate + Ammonia + NADPH + H+ (R00248, EC 1.4.1.4). Catalysed by glutamate dehydrogenase (NADP+): gdhA (H3L96_06275).
  L-Glutamine => Ammonia. L-Glutamine + H2O <=> L-Glutamate + Ammonia (R00256, EC 6.3.5.5). Catalysed by carbamoyl-phosphate synthase large subunit: carB; carbamoyl-phosphate synthase small subunit: carA.
  2-Oxoglutarate => L-Glutamate. L-Alanine + 2-Oxoglutarate <=> Pyruvate + L-Glutamate (R00258, EC 2.6.1.2). Catalysed by alanine-synthesizing transaminase: H3L96_05470.
  2-Oxoglutarate => L-Glutamate. L-Aspartate + 2-Oxoglutarate <=> Oxaloacetate + L-Glutamate (R00355, EC 2.6.1.1). Catalysed by aspartate aminotransferase: H3L96_10395.

The pathway described above: Arginine biosynthesis - Neisseria wadsworthii
KEGG pathway nwd00220
Class: Metabolism > Amino acid metabolism

[Modules complete in this genome]
  Ornithine biosynthesis, glutamate => ornithine (M00028)
  Arginine biosynthesis, ornithine => arginine (M00844)
